Organism: Candidatus Nitrosopumilus koreensis AR1, genome GCF_000299365.1 (Nitrososphaerota); 4 of 11 orthologous groups of one pathway present.

- Rfe, UDP-N-acetylmuramyl pentapeptide phosphotransferase/UDP-N-acetylglucosamine-1-phosphate transferase (COG0472; EC 2.7.8.13): NKOR_RS01075 (WP_016939697.1, 330 aa)
  UDP-N-acetyl-alpha-D-muramoyl-L-alanyl-gamma-D-glutamyl-L-lysyl-D-alanyl-D-alanine + di-trans,octa-cis-undecaprenyl phosphate = Mur2Ac(oyl-L-Ala-gamma-D-Glu-L-Lys-D-Ala-D-Ala)-di-trans,octa-cis-undecaprenyl diphosphate + UMP
- MurG, UDP-N-acetylglucosamine:LPS N-acetylglucosamine transferase (COG0707; EC 2.4.1.227): NKOR_RS00775 (WP_014962464.1, 340 aa)
  Mur2Ac(oyl-L-Ala-gamma-D-Glu-L-Lys-D-Ala-D-Ala)-di-trans,octa-cis-undecaprenyl diphosphate + UDP-N-acetyl-alpha-D-glucosamine = beta-D-GlcNAc-(1->4)-Mur2Ac(oyl-L-Ala-gamma-D-Glu-L-Lys-D-Ala-D-Ala)-di-trans,octa-cis-undecaprenyl diphosphate + UDP + H(+)
- MurI, Glutamate racemase (COG0796; EC 5.1.1.3): NKOR_RS00005 (WP_014962321.1, 251 aa)
  L-glutamate = D-glutamate
- DdlA, D-alanine-D-alanine ligase (COG1181; EC 6.3.2.4): NKOR_RS07555 (WP_014963765.1, 720 aa)
  2 D-alanine + ATP = D-alanyl-D-alanine + ADP + phosphate + H(+)
Not found in this genome: MurA (COG0766), MurB (COG0812), MurC (COG0773), MurD (COG0771), MurE (COG0769), MurF (COG0770), Alr (COG0787)

Pathway or system: Mureine biosynthesis.
